Galactose metabolism in Paenibacillus curdlanolyticus YK9

Class: Carbohydrate metabolism. Proteins placed by automatic annotation (unreviewed entries).

Member: galactokinase (EC 2.7.1.6). Genes: galK (PaecuDRAFT_2433, E0I9U6)
  alpha-D-galactose + ATP = alpha-D-galactose 1-phosphate + ADP + H(+) [RHEA:13553]
Member: UDP-glucose--hexose-1-phosphate uridylyltransferase (EC 2.7.7.12). Genes: galT (PaecuDRAFT_2431, E0I9U4)
  alpha-D-galactose 1-phosphate + UDP-alpha-D-glucose = alpha-D-glucose 1-phosphate + UDP-alpha-D-galactose [RHEA:13989]
Member: UDP-glucose 4-epimerase (EC 5.1.3.2). Genes: PaecuDRAFT_2432 (E0I9U5)
  UDP-alpha-D-glucose = UDP-alpha-D-galactose [RHEA:22168]
